Organism: Rattus norvegicus (translated from human by orthology)
Evidence: text mining, prediction, high-throughput screens or automatic expansion of pathway diagrams; not curated as such by hand

Text-mined or predicted regulation:
- Prkacb acts on [this gene product] [NetworKIN; PMID 17570479]
- A0A0G2JSI8 regulates transcription of [this gene product] [HTRIdb, PAZAR, DoRothEA confidence D; PMID 20610535]
- Transcription factors without a cited paper, each regulates transcription of [this gene product]: A0A8I5ZMQ8, Esr1, Ets1, Fos, Hnf4a, Mitf, Runx1, Tfap2c [PAZAR, DoRothEA confidence D]; A6IHA5, Nr1h2, Zhx2 [ReMap, DoRothEA confidence D]; Nr3c1 [ENCODE-proximal]

Target: Pygb
Identifier: G3V6Y6